Tetrahydrofolylpolyglutamate biosynthesis in Botrytis galanthina

Class: Cofactor biosynthesis. Proteins placed by automatic annotation (unreviewed entries).

Member: tetrahydrofolate synthase (EC 6.3.2.17). Genes: BGAL_0096g00170 (A0A4S8R369), BGAL_0130g00100 (A0A4S8R9H4), BGAL_0017g00250 (A0A4S8RC12), BGAL_0017g00260 (A0A4S8RCH0)
  (6S)-5,6,7,8-tetrahydrofolyl-(gamma-L-Glu)(n) + L-glutamate + ATP = (6S)-5,6,7,8-tetrahydrofolyl-(gamma-L-Glu)(n+1) + ADP + phosphate + H(+) [RHEA:10580]
Member: dihydrofolate synthase (EC 6.3.2.12). Genes: BGAL_0399g00030 (A0A4S8QMT4)
  7,8-dihydropteroate + L-glutamate + ATP = 7,8-dihydrofolate + ADP + phosphate + H(+) [RHEA:23584]
